Organism: Selaginella moellendorffii
Source: MapMan bin assignment (PLAZA 5.0)

Genes assigned to this bin (1):
- SMO134G0022

MapMan bin: Protein biosynthesis > ribosome biogenesis > small ribosomal subunit (SSU) > SSU proteome > component RPS4
Identifier: 17.1.3.1.5
Parent bin: Protein biosynthesis > ribosome biogenesis > small ribosomal subunit (SSU) > SSU proteome
